phaeogem Laminaria digitata MALE: glycerol degradation to butanol
Organism: Laminaria digitata
6 reactions and 77 genes.

1. 2-Phospho-D-glycerate hydro-lyase (2PGADEHYDRAT-RXN)
   2-phospho-D-glycerate <-> phosphoenolpyruvate + H2O  (cytosol)
   Genes: (L_digitata_M_contig95407_2_1 and L_digitata_M_contig129931_1_1 and L_digitata_M_contig125984_1_1 and L_digitata_M_contig149529_2_1) or (L_digitata_M_contig2503_2_3) or (L_digitata_M_contig76136_1_1) or (L_digitata_M_contig75089_1_1 and L_digitata_M_contig105746_1_1 and L_digitata_M_contig127025_1_1) or (L_digitata_M_contig76136_1_1 and L_digitata_M_contig75089_1_1 and L_digitata_M_contig105746_1_1 and L_digitata_M_contig127025_1_1) or (L_digitata_M_contig75089_1_1 and L_digitata_M_contig127025_1_1) or (L_digitata_M_contig74459_1_1) or (L_digitata_M_contig105746_1_1) or (L_digitata_M_contig148859_1_1)

2. ATP:pyruvate O2-phosphotransferase (PEPDEPHOS-RXN)
   H+ + phosphoenolpyruvate + ADP -> pyruvate + ATP  (cytosol)
   Genes: (L_digitata_M_contig1059_1_1) or (L_digitata_M_contig13664_1_1) or (L_digitata_M_contig101463_1_1 and L_digitata_M_contig28759_1_1) or (L_digitata_M_contig74536_1_1) or (L_digitata_M_contig61022_2_1 and L_digitata_M_contig141242_1_1) or (L_digitata_M_contig87320_2_1 and L_digitata_M_contig138933_1_1) or (L_digitata_M_contig67164_1_1) or (L_digitata_M_contig101830_1_1) or (L_digitata_M_contig101463_1_1) or (L_digitata_M_contig74920_2_1) or (L_digitata_M_contig28759_1_1) or (L_digitata_M_contig111228_1_1 and L_digitata_M_contig78970_1_1) or (L_digitata_M_contig101415_1_1) or (L_digitata_M_contig121522_2_1) or (L_digitata_M_contig104657_1_1) or (L_digitata_M_contig144541_1_1)

3. 2-Phospho-D-glycerate 2,3-phosphomutase (3PGAREARR-RXN)
   2-phospho-D-glycerate <-> 3-phospho-D-glycerate  (cytosol)
   Genes: (L_digitata_M_contig2903_7_1) or (L_digitata_M_contig4263_3_2) or (L_digitata_M_contig5570_6_1) or (L_digitata_M_contig101671_2_1) or (L_digitata_M_contig996_3_1) or (L_digitata_M_contig6551_1_1) or (L_digitata_M_contig27584_1_1) or (L_digitata_M_contig133701_1_1) or (L_digitata_M_contig55930_1_1) or (L_digitata_M_contig68369_1_1)

4. ATP:3-phospho-D-glycerate 1-phosphotransferase (PHOSGLYPHOS-RXN)
   3-phospho-D-glycerate + ATP <-> 3-phospho-D-glyceroyl phosphate + ADP  (cytosol)
   Genes: (L_digitata_M_contig72620_1_1 and L_digitata_M_contig32_6_1 and L_digitata_M_contig12038_1_1) or (L_digitata_M_contig8458_3_1 and L_digitata_M_contig35269_1_1 and L_digitata_M_contig25964_1_1) or (L_digitata_M_contig8072_3_3) or (L_digitata_M_contig14919_1_1) or (L_digitata_M_contig6720_1_1) or (L_digitata_M_contig32_6_1) or (L_digitata_M_contig8458_3_1 and L_digitata_M_contig35269_1_1) or (L_digitata_M_contig8458_3_1) or (L_digitata_M_contig72620_1_1 and L_digitata_M_contig12038_1_1) or (L_digitata_M_contig1294_1_1) or (L_digitata_M_contig4456_2_1) or (L_digitata_M_contig3718_5_1 and L_digitata_M_contig14919_1_1) or (L_digitata_M_contig6053_1_1 and L_digitata_M_contig110965_1_1) or (L_digitata_M_contig25964_1_1) or (L_digitata_M_contig30380_1_1) or (L_digitata_M_contig1294_1_1 and L_digitata_M_contig4456_2_1) or (L_digitata_M_contig44746_2_1) or (L_digitata_M_contig110965_1_1) or (L_digitata_M_contig93499_2_1) or (L_digitata_M_contig91832_1_1)

5. D-Glyceraldehyde-3-phosphate:NAD+ oxidoreductase(phosphorylating) (GAPOXNPHOSPHN-RXN)
   D-glyceraldehyde 3-phosphate + phosphate + NAD+ <-> H+ + 3-phospho-D-glyceroyl phosphate + NADH  (cytosol)
   Genes: (L_digitata_M_contig12048_1_4) or (L_digitata_M_contig86293_1_1) or (L_digitata_M_contig86357_1_1) or (L_digitata_M_contig112692_1_1) or (L_digitata_M_contig8194_1_1) or (L_digitata_M_contig3345_1_1) or (L_digitata_M_contig24695_1_1 and L_digitata_M_contig29904_1_1) or (L_digitata_M_contig7044_2_1) or (L_digitata_M_contig87582_1_1) or (L_digitata_M_contig29233_1_1) or (L_digitata_M_contig42286_1_1 and L_digitata_M_contig87582_1_1 and L_digitata_M_contig74175_1_1) or (L_digitata_M_contig112692_1_1 and L_digitata_M_contig12048_1_4) or (L_digitata_M_contig74175_1_1) or (L_digitata_M_contig29233_1_1 and L_digitata_M_contig86357_1_1) or (L_digitata_M_contig24695_1_1) or (L_digitata_M_contig7044_2_1 and L_digitata_M_contig112692_1_1 and L_digitata_M_contig12048_1_4) or (L_digitata_M_contig9947_1_1) or (L_digitata_M_contig143856_2_1) or (L_digitata_M_contig30380_1_1 and L_digitata_M_contig9947_1_1) or (L_digitata_M_contig3345_2_1) or (L_digitata_M_contig29904_1_1) or (L_digitata_M_contig42286_1_1 and L_digitata_M_contig74175_1_1) or (L_digitata_M_contig5341_2_1) or (L_digitata_M_contig7044_1_1)

6. D-Glyceraldehyde-3-phosphate ketol-isomerase (TRIOSEPISOMERIZATION-RXN)
   D-glyceraldehyde 3-phosphate <-> glycerone phosphate  (cytosol)
   Genes: (L_digitata_M_contig12096_1_1) or (L_digitata_M_contig151604_1_1) or (L_digitata_M_contig30380_1_1 and L_digitata_M_contig9947_1_1) or (L_digitata_M_contig3345_1_1) or (L_digitata_M_contig30380_1_1) or (L_digitata_M_contig3345_2_1) or (L_digitata_M_contig12048_1_4) or (L_digitata_M_contig44746_2_1) or (L_digitata_M_contig8458_3_1 and L_digitata_M_contig35269_1_1 and L_digitata_M_contig25964_1_1) or (L_digitata_M_contig9947_1_1) or (L_digitata_M_contig72620_1_1 and L_digitata_M_contig32_6_1 and L_digitata_M_contig12038_1_1) or (L_digitata_M_contig112692_1_1)